A KEGG organism pathway
Organism: Natronosalvus rutilus (Prokaryotes > Archaea > Methanobacteriota > Natronosalvus)
Projected from a reference pathway through KEGG orthologs, so not all of it need apply to this organism.

## Reaction sequence 1 (genes listed for only part of it)
1. Acetyl-CoA <=> Acetoacetyl-CoA. 2 Acetyl-CoA <=> CoA + Acetoacetyl-CoA (R00238, EC 2.3.1.9). Catalysed by acetyl-CoA C-acetyltransferase: NGM29_09035, NGM29_09045, NGM29_09450, NGM29_12425.
2. Acetoacetyl-CoA + Acetyl-CoA => (S)-3-Hydroxy-3-methylglutaryl-CoA. (S)-3-Hydroxy-3-methylglutaryl-CoA + CoA <=> Acetyl-CoA + H2O + Acetoacetyl-CoA (R01978, EC 2.3.3.10). Catalysed by hydroxymethylglutaryl-CoA synthase: NGM29_11105.
3. (S)-3-Hydroxy-3-methylglutaryl-CoA => (R)-Mevalonate. (R)-Mevalonate + CoA + 2 NADP+ <=> (S)-3-Hydroxy-3-methylglutaryl-CoA + 2 NADPH + 2 H+ (R02082, EC 1.1.1.34). Catalysed by hydroxymethylglutaryl-CoA reductase (NADPH): hmgA (NGM29_02140).
4. (R)-Mevalonate => (R)-5-Phosphomevalonate. ATP + (R)-Mevalonate <=> ADP + (R)-5-Phosphomevalonate (R02245, EC 2.7.1.36). Catalysed by mevalonate kinase: mvk (NGM29_07785).
5. (R)-5-Phosphomevalonate => trans-Anhydromevalonate 5-phosphate. Reaction R12894. No gene is listed for this step.
6. trans-Anhydromevalonate 5-phosphate => Isopentenyl phosphate. Reaction R12895. No gene is listed for this step.
- Alternative to steps 5-6: (R)-5-Phosphomevalonate => Isopentenyl phosphate. (R)-5-Phosphomevalonate + ATP <=> Isopentenyl phosphate + ADP + Orthophosphate + CO2 (R10561, EC 4.1.1.99). Catalysed by phosphomevalonate decarboxylase: mvaD (NGM29_17685).
7. From the product of step 3: (R)-Mevalonate => (R)-Mevalonate 3-phosphate. Reaction R10779. No gene is listed for this step.
8. (R)-Mevalonate 3-phosphate => (R)-Mevalonate 3,5-bisphosphate. Reaction R10780. No gene is listed for this step.
9. (R)-Mevalonate 3,5-bisphosphate => Isopentenyl phosphate. Reaction R10781. No gene is listed for this step.
10. Isopentenyl phosphate => Isopentenyl diphosphate. ATP + Isopentenyl phosphate <=> ADP + Isopentenyl diphosphate (R10093, EC 2.7.4.26). Catalysed by isopentenyl phosphate kinase: NGM29_07780.
11. Isopentenyl diphosphate <=> Dimethylallyl diphosphate (R01123, EC 5.3.3.2). Catalysed by isopentenyl-diphosphate Delta-isomerase: fni (NGM29_03075), NGM29_04960.

## Reaction sequence 2
1. Dimethylallyl diphosphate + Isopentenyl diphosphate => Geranyl diphosphate. Dimethylallyl diphosphate + Isopentenyl diphosphate <=> Diphosphate + Geranyl diphosphate (R01658, EC 2.5.1.1). Catalysed by geranylgeranyl diphosphate synthase, type I: NGM29_03565, NGM29_12895.
2. Geranyl diphosphate + Isopentenyl diphosphate => trans,trans-Farnesyl diphosphate. Geranyl diphosphate + Isopentenyl diphosphate <=> Diphosphate + trans,trans-Farnesyl diphosphate (R02003, EC 2.5.1.10). Catalysed by geranylgeranyl diphosphate synthase, type I: NGM29_03565, NGM29_12895.
3. trans,trans-Farnesyl diphosphate + Isopentenyl diphosphate => Geranylgeranyl diphosphate. trans,trans-Farnesyl diphosphate + Isopentenyl diphosphate <=> Diphosphate + Geranylgeranyl diphosphate (R02061, EC 2.5.1.29). Catalysed by geranylgeranyl diphosphate synthase, type I: NGM29_03565, NGM29_12895.

## Further reactions
- trans,trans-Farnesyl diphosphate => di-trans,poly-cis-Undecaprenyl diphosphate. trans,trans-Farnesyl diphosphate + 8 Isopentenyl diphosphate <=> di-trans,poly-cis-Undecaprenyl diphosphate + 8 Diphosphate (R06447, EC 2.5.1.31). Catalysed by undecaprenyl diphosphate synthase: NGM29_01450.
- trans,trans-Farnesyl diphosphate => all-trans-Octaprenyl diphosphate. trans,trans-Farnesyl diphosphate + 5 Isopentenyl diphosphate <=> all-trans-Octaprenyl diphosphate + 5 Diphosphate (R09248, EC 2.5.1.90). Catalysed by octaprenyl-diphosphate synthase: NGM29_11915.
- Geranylgeranyl diphosphate => tritrans,heptacis-Undecaprenyl diphosphate. Geranylgeranyl diphosphate + 7 Isopentenyl diphosphate <=> 7 Diphosphate + tritrans,heptacis-Undecaprenyl diphosphate (R09730, EC 2.5.1.89). Catalysed by tritrans,polycis-undecaprenyl-diphosphate synthase [geranylgeranyl-diphosphate specific]: uppS (NGM29_01480).

## Compounds on the reference map, across all species
Pyruvate; Acetyl-CoA; D-Glyceraldehyde 3-phosphate; Isopentenyl diphosphate; Dimethylallyl diphosphate; Acetoacetyl-CoA; Geranyl diphosphate; Geranylgeranyl diphosphate; (S)-3-Hydroxy-3-methylglutaryl-CoA; (R)-Mevalonate; trans,trans-Farnesyl diphosphate; (R)-5-Phosphomevalonate; (2E,6E)-Farnesol; (R)-5-Diphosphomevalonate; all-trans-Hexaprenyl diphosphate; cis-1,4-Polyisoprene; 2-trans,6-trans-Farnesal; all-trans-Nonaprenyl diphosphate; all-trans-Octaprenyl diphosphate; all-trans-Heptaprenyl diphosphate; Protein C-terminal S-farnesyl-L-cysteine; di-trans,poly-cis-Undecaprenyl diphosphate; Protein C-terminal S-farnesyl-L-cysteine methyl ester; Phytyl diphosphate; ditrans,polycis-Polyprenyl diphosphate; Polyprenol; 2-C-Methyl-D-erythritol 4-phosphate; 4-(Cytidine 5'-diphospho)-2-C-methyl-D-erythritol; 2-Phospho-4-(cytidine 5'-diphospho)-2-C-methyl-D-erythritol; 1-Deoxy-D-xylulose 5-phosphate; 2-C-Methyl-D-erythritol 2,4-cyclodiphosphate; 1-Hydroxy-2-methyl-2-butenyl 4-diphosphate; Isoprene; 2-cis,6-trans-Farnesyl diphosphate; all-trans-Decaprenyl diphosphate; trans,octacis-Decaprenyl diphosphate; Farnesylcysteine; 2-cis,6-cis-Farnesyl diphosphate; tritrans,heptacis-Undecaprenyl diphosphate; trans,polycis-Polyprenyl diphosphate; S-Farnesyl protein; trans,trans-Farnesyl phosphate; Isopentenyl phosphate; (R)-Mevalonate 3-phosphate; (R)-Mevalonate 3,5-bisphosphate; trans-Anhydromevalonate 5-phosphate

Name of this pathway: Terpenoid backbone biosynthesis - Natronosalvus rutilus
KEGG pathway sawl00900
Class: Metabolism > Metabolism of terpenoids and polyketides

Terpenoids, also known as isoprenoids, are a large class of natural products consisting of isoprene (C5) units. There are two biosynthetic pathways, the mevalonate pathway and the non-mevalonate pathway or the MEP/DOXP pathway, for the terpenoid building blocks: isopentenyl diphosphate (IPP) and dimethylallyl diphosphate (DMAPP). The action of prenyltransferases then generates higher-order building blocks: geranyl diphosphate (GPP), farsenyl diphosphate (FPP), and geranylgeranyl diphosphate (GGPP), which are the precursors of monoterpenoids (C10), sesquiterpenoids (C15), and diterpenoids (C20), respectively. Condensation of these building blocks gives rise to the precursors of sterols (C30) and carotenoids (C40). The MEP/DOXP pathway is absent in higher animals and fungi, but in green plants the MEP/DOXP and mevalonate pathways co-exist in separate cellular compartments. The MEP/DOXP pathway, operating in the plastids, is responsible for the formation of essential oil monoterpenes and linalyl acetate, some sesquiterpenes, diterpenes, and carotenoids and phytol. The mevalonate pathway, operating in the cytosol, gives rise to triterpenes, sterols, and most sesquiterpenes.

## Modules complete in this genome
- C10-C20 isoprenoid biosynthesis, bacteria (M00364)
- C10-C20 isoprenoid biosynthesis, archaea (M00365)
- C5 isoprenoid biosynthesis, mevalonate pathway, archaea (M00849)

## Related pathways
- Glycolysis / Gluconeogenesis; Steroid biosynthesis; Ubiquinone and other terpenoid-quinone biosynthesis; Cysteine and methionine metabolism; Carotenoid biosynthesis; Sesquiterpenoid and triterpenoid biosynthesis
